Organism: Zostera marina
Source: MapMan bin assignment (PLAZA 5.0)

Genes assigned to this bin (1):
- Zosma03g22510

MapMan bin: Chromatin organisation > nucleosome remodeling > other chromatin remodeling activities > SSO1653-like group > chromatin remodeling factor (Mot1)
Identifier: 12.4.8.2.2
Parent bin: Chromatin organisation > nucleosome remodeling > other chromatin remodeling activities > SSO1653-like group
